# Biotin metabolism - Capnocytophaga sp. H4358
KEGG pathway caph00780
Organism: Capnocytophaga sp. H4358 (Prokaryotes > Bacteria > Bacteroidota > Capnocytophaga)
The steps and any description are KEGG's general ones. This genome's genes are matched to them by orthology.
Class: Metabolism > Metabolism of cofactors and vitamins

Biotin (vitamin H or vitamin B7) is the essential cofactor of biotin-dependent carboxylases, such as pyruvate carboxylase and acetyl-CoA carboxylase. Mammals cannot synthesize biotin, while in bacteria, fungi, and plants it is synthesized from pimelate thioester through different pathways. In E. coli and many organisms, pimelate thioester is derived from malonyl-ACP. The pathway starts with the methylation to malonyl-ACP methyl ester, followed by the fatty acid chain elongation cycle to form pimeloyl-ACP methyl ester, which is then demethylated to form pimeloyl-ACP. Pimeloyl-ACP is converted to biotin through the final four steps in the biotin bicyclic ring assembly, which are conserved among biotin-producing organisms. In B. subtilis, biotin is derived from pimeloyl-ACP formed by oxidative cleavage of long-chain acyl-ACPs. Some bacteria synthesize biotin from pimeloyl-CoA derived from pimelate. Biotin is covalently attached to biotin-dependent carboxylase by biotin protein ligase, also known as holocarboxylase synthase in mammals, to form an active holocarboxylase. After degradation of the biotinylated carboxylase into biocytin, it is further degraded by biotinidase to release free biotin, which is recycled in holocarboxylase synthesis. Biotin is catabolized by beta-oxidation of the valeric acid side chain or oxidation of sulfur in the heterocyclic ring.

Biotin biosynthesis, pimeloyl-ACP/CoA => biotin (module M00123, complete in this genome)
1) Pimeloyl-[acyl-carrier protein] => 8-Amino-7-oxononanoate. Pimeloyl-[acyl-carrier protein] + L-Alanine <=> 8-Amino-7-oxononanoate + Acyl-carrier protein + CO2 (R10124, EC 2.3.1.47). Catalysed by 8-amino-7-oxononanoate synthase: CGC49_05640.
2) New starting compound: Pimeloyl-CoA => 8-Amino-7-oxononanoate. Pimeloyl-CoA + L-Alanine <=> 8-Amino-7-oxononanoate + CoA + CO2 (R03210, EC 2.3.1.47). Catalysed by 8-amino-7-oxononanoate synthase: CGC49_05640.
3) 8-Amino-7-oxononanoate => 7,8-Diaminononanoate. S-Adenosyl-L-methionine + 8-Amino-7-oxononanoate <=> S-Adenosyl-4-methylthio-2-oxobutanoate + 7,8-Diaminononanoate (R03231, EC 2.6.1.62). Catalysed by adenosylmethionine---8-amino-7-oxononanoate aminotransferase: bioA (CGC49_00695).
4) 7,8-Diaminononanoate => Dethiobiotin. ATP + 7,8-Diaminononanoate + CO2 <=> ADP + Orthophosphate + Dethiobiotin (R03182, EC 6.3.3.3). Catalysed by dethiobiotin synthetase: bioD (CGC49_07470).
5) Dethiobiotin => Biotin. Dethiobiotin + Sulfur donor + 2 S-Adenosyl-L-methionine + 2 e- + 2 H+ <=> Biotin + 2 L-Methionine + 2 5'-Deoxyadenosine (R01078, EC 2.8.1.6). Catalysed by biotin synthase: bioB (CGC49_03840).

Pimeloyl-ACP biosynthesis, BioC-BioH pathway, malonyl-ACP => pimeloyl-ACP (module M00572, partly present)
1) Malonyl-[acyl-carrier protein] => Malonyl-[acp] methyl ester. Reaction R09543. No gene is listed for this step.
2) Malonyl-[acp] methyl ester => 3-Ketoglutaryl-[acp] methyl ester. Malonyl-[acp] methyl ester + Malonyl-[acyl-carrier protein] <=> 3-Ketoglutaryl-[acp] methyl ester + CO2 + Acyl-carrier protein (R10115, EC 2.3.1.179). Catalysed by 3-oxoacyl-[acyl-carrier-protein] synthase II: fabF (CGC49_07685), CGC49_03205.
3) 3-Ketoglutaryl-[acp] methyl ester => 3-Hydroxyglutaryl-[acp] methyl ester. 3-Ketoglutaryl-[acp] methyl ester + NADPH + H+ <=> 3-Hydroxyglutaryl-[acp] methyl ester + NADP+ (R10116, EC 1.1.1.100). Catalysed by 3-oxoacyl-[acyl-carrier protein] reductase: fabG (CGC49_02345).
4) 3-Hydroxyglutaryl-[acp] methyl ester => Enoylglutaryl-[acp] methyl ester. Reaction R10117. No gene is listed for this step.
5) Enoylglutaryl-[acp] methyl ester => Glutaryl-[acp] methyl ester. Enoylglutaryl-[acp] methyl ester + NADPH + H+ <=> Glutaryl-[acp] methyl ester + NADP+ (R10118, EC 1.3.1.10). Catalysed by enoyl-[acyl-carrier protein] reductase I: CGC49_08515.
6) Glutaryl-[acp] methyl ester => 3-Ketopimeloyl-[acp] methyl ester. Glutaryl-[acp] methyl ester + Malonyl-[acyl-carrier protein] <=> 3-Ketopimeloyl-[acp] methyl ester + CO2 + Acyl-carrier protein (R10119, EC 2.3.1.179). Catalysed by 3-oxoacyl-[acyl-carrier-protein] synthase II: fabF, CGC49_03205.
7) 3-Ketopimeloyl-[acp] methyl ester => 3-Hydroxypimeloyl-[acp] methyl ester. 3-Ketopimeloyl-[acp] methyl ester + NADPH + H+ <=> 3-Hydroxypimeloyl-[acp] methyl ester + NADP+ (R10120, EC 1.1.1.100). Catalysed by 3-oxoacyl-[acyl-carrier protein] reductase: fabG.
8) 3-Hydroxypimeloyl-[acp] methyl ester => Enoylpimeloyl-[acp] methyl ester. Reaction R10121. No gene is listed for this step.
9) Enoylpimeloyl-[acp] methyl ester => Pimeloyl-[acyl-carrier protein] methyl ester. Enoylpimeloyl-[acp] methyl ester + NADPH + H+ <=> Pimeloyl-[acyl-carrier protein] methyl ester + NADP+ (R10122, EC 1.3.1.10). Catalysed by enoyl-[acyl-carrier protein] reductase I: CGC49_08515.
10) Pimeloyl-[acyl-carrier protein] methyl ester => Pimeloyl-[acyl-carrier protein]. Reaction R09725. No gene is listed for this step.

Further reactions
* 8-Amino-7-(carboxyamino)nonanoate => Dethiobiotin. 8-Amino-7-(carboxyamino)nonanoate + ATP <=> Dethiobiotin + ADP + Orthophosphate (R12934, EC 6.3.3.3). Catalysed by dethiobiotin synthetase: bioD.
* Biotin => Biotinyl-5'-AMP. ATP + Biotin <=> Diphosphate + Biotinyl-5'-AMP (R01074, EC 6.3.4.15). Catalysed by BirA family transcriptional regulator, biotin operon repressor / biotin---[acetyl-CoA-carboxylase] ligase: CGC49_08225.
* Biotinyl-5'-AMP => Holo-[carboxylase]. Biotinyl-5'-AMP + Apo-[carboxylase] <=> AMP + Holo-[carboxylase] (R05145, EC 6.3.4.15). Catalysed by BirA family transcriptional regulator, biotin operon repressor / biotin---[acetyl-CoA-carboxylase] ligase: CGC49_08225.

Modules complete in this genome
* Biotin biosynthesis, pimeloyl-ACP/CoA => biotin (M00123)
